Lipoate biosynthesis in Thermococcus kodakarensis KOD1

Genome GCF_000009965.1 (Euryarchaeota); 1 of 3 orthologous groups present.

- LplA, Lipoate-protein ligase A (COG0095; EC 6.3.1.20): TK_RS09555 (WP_011250859.1, 249 aa)
  L-lysyl-[lipoyl-carrier protein] + (R)-lipoate + ATP = N(6)-[(R)-lipoyl]-L-lysyl-[lipoyl-carrier protein] + AMP + diphosphate + H(+)
Not found in this genome: LipA (COG0320), LipB (COG0321)
